A KEGG organism pathway
Organism: Fragilariopsis cylindrus (Eukaryotes > Protists > Stramenopiles > Diatoms)
Projected from a reference pathway through KEGG orthologs, so not all of it need apply to this organism.
Only part of this genome's gene assignments is listed here.

Reaction sequence 1:
(1) GDP-mannose => GDP-4-dehydro-6-deoxy-D-mannose. GDP-mannose <=> GDP-4-dehydro-6-deoxy-D-mannose + H2O (R00888, EC 4.2.1.47). Catalysed by GDPmannose 4,6-dehydratase: GMD1 (FRACYDRAFT_206067).
(2) GDP-4-dehydro-6-deoxy-D-mannose => GDP-L-fucose. GDP-L-fucose + NADP+ <=> GDP-4-dehydro-6-deoxy-D-mannose + NADPH + H+ (R05692, EC 1.1.1.271). Catalysed by GDP-L-fucose synthase: FCL1_1 (FRACYDRAFT_271230).

Reaction sequence 2 (genes listed for only part of it):
(1) D-Fructose 6-phosphate <=> D-Mannose 6-phosphate. D-Mannose 6-phosphate <=> D-Fructose 6-phosphate (R00772, EC 5.3.1.8). Catalysed by mannose-6-phosphate isomerase: MPI1 (FRACYDRAFT_260099).
(2) D-Mannose 6-phosphate <=> D-Mannose 1-phosphate (R01818, EC 5.4.2.8). Catalysed by phosphomannomutase: PMM1 (FRACYDRAFT_267260).
(3) D-Mannose 1-phosphate => GDP-mannose. Reaction R00885.

Further reactions:
D-Fructose => D-Fructose 6-phosphate. ATP + D-Fructose <=> ADP + D-Fructose 6-phosphate (R00760, EC 2.7.1.4). Catalysed by fructokinase: FRK1 (FRACYDRAFT_241978).
D-Fructose 6-phosphate => D-Fructose 1,6-bisphosphate. ATP + D-Fructose 6-phosphate <=> ADP + D-Fructose 1,6-bisphosphate (R00756, EC 2.7.1.11). Catalysed by 6-phosphofructokinase 1: ATP-PFK1 (FRACYDRAFT_273844).
D-Fructose 1,6-bisphosphate => D-Fructose 6-phosphate. D-Fructose 1,6-bisphosphate + H2O <=> D-Fructose 6-phosphate + Orthophosphate (R00762, EC 3.1.3.11). Catalysed by fructose-1,6-bisphosphatase I: FBP3 (FRACYDRAFT_170890), FBP5 (FRACYDRAFT_236085), FBP1 (FRACYDRAFT_241883), FBP2 (FRACYDRAFT_261561), FBP4 (FRACYDRAFT_264445), FBP7_1 (FRACYDRAFT_275433), FBP6 (FRACYDRAFT_291638).
D-Fructose 6-phosphate <=> D-Fructose 1,6-bisphosphate. Diphosphate + D-Fructose 6-phosphate <=> Orthophosphate + D-Fructose 1,6-bisphosphate (R00764, EC 2.7.1.90). Catalysed by diphosphate-dependent phosphofructokinase: PPi-PFK1 (FRACYDRAFT_263182).
D-Fructose 1,6-bisphosphate <=> D-Glyceraldehyde 3-phosphate. D-Fructose 1,6-bisphosphate <=> Glycerone phosphate + D-Glyceraldehyde 3-phosphate (R01068, EC 4.1.2.13). Catalysed by fructose-bisphosphate aldolase, class I: FRACYDRAFT_179823, FRACYDRAFT_182808, FRACYDRAFT_191311; fructose-bisphosphate aldolase, class II: FRACYDRAFT_206976, FRACYDRAFT_258994, FRACYDRAFT_269285.
D-Glyceraldehyde 3-phosphate <=> Glycerone phosphate (R01015, EC 5.3.1.1). Catalysed by triosephosphate isomerase (TIM): FRACYDRAFT_240596, FRACYDRAFT_274452.
D-Fructose 1-phosphate <=> Glycerone phosphate + D-Glyceraldehyde (R02568, EC 4.1.2.13). Catalysed by fructose-bisphosphate aldolase, class I: FRACYDRAFT_179823, FRACYDRAFT_182808, FRACYDRAFT_191311; fructose-bisphosphate aldolase, class II: FRACYDRAFT_206976, FRACYDRAFT_258994, FRACYDRAFT_269285.
L-Fucose => L-Fucose 1-phosphate. ATP + L-Fucose <=> ADP + L-Fucose 1-phosphate (R03161, EC 2.7.1.52). Catalysed by fucokinase: FUK1 (FRACYDRAFT_232262).

This pathway is Fructose and mannose metabolism - Fragilariopsis cylindrus.
KEGG pathway fcy00051
Class: Metabolism > Carbohydrate metabolism

Modules complete in this genome:
GDP-L-Fuc biosynthesis, GDP-Man => GDP-L-Fuc (M01016)
